# Histidine metabolism - Allomicrovenator marinus
KEGG pathway bbae00340
Organism: Allomicrovenator marinus (Prokaryotes > Bacteria > Deltaproteobacteria > Allomicrovenator)
The steps and any description are KEGG's general ones. This genome's genes are matched to them by orthology.
Class: Metabolism > Amino acid metabolism

Histidine biosynthesis, PRPP => histidine (module M00026, partly present):
(1) 5-Phospho-alpha-D-ribose 1-diphosphate <=> 1-(5-Phospho-D-ribosyl)-ATP. 1-(5-Phospho-D-ribosyl)-ATP + Diphosphate <=> ATP + 5-Phospho-alpha-D-ribose 1-diphosphate (R01071, EC 2.4.2.17). Catalysed by ATP phosphoribosyltransferase: hisG (FRD01_00205), hisG (FRD01_06460); ATP phosphoribosyltransferase regulatory subunit: FRD01_00210.
(2) 1-(5-Phospho-D-ribosyl)-ATP => Phosphoribosyl-AMP. Reaction R04035. No gene is listed for this step.
(3) Phosphoribosyl-AMP => 5-(5-Phospho-D-ribosylaminoformimino)-1-(5-phosphoribosyl)-imidazole-4-carboxamide. Reaction R04037. No gene is listed for this step.
(4) 5-(5-Phospho-D-ribosylaminoformimino)-1-(5-phosphoribosyl)-imidazole-4-carboxamide <=> N-(5'-Phospho-D-1'-ribulosylformimino)-5-amino-1-(5''-phospho-D-ribosyl)-4-imidazolecarboxamide (R04640, EC 5.3.1.16). Catalysed by phosphoribosylformimino-5-aminoimidazole carboxamide ribotide isomerase: hisE (FRD01_08220).
(5) N-(5'-Phospho-D-1'-ribulosylformimino)-5-amino-1-(5''-phospho-D-ribosyl)-4-imidazolecarboxamide => D-erythro-1-(Imidazol-4-yl)glycerol 3-phosphate. N-(5'-Phospho-D-1'-ribulosylformimino)-5-amino-1-(5''-phospho-D-ribosyl)-4-imidazolecarboxamide + L-Glutamine <=> D-erythro-1-(Imidazol-4-yl)glycerol 3-phosphate + 1-(5'-Phosphoribosyl)-5-amino-4-imidazolecarboxamide + L-Glutamate (R04558, EC 4.3.2.10). Catalysed by imidazole glycerol-phosphate synthase subunit HisF: hisF (FRD01_08235); imidazole glycerol-phosphate synthase subunit HisH: hisH (FRD01_08240).
(6) D-erythro-1-(Imidazol-4-yl)glycerol 3-phosphate => 3-(Imidazol-4-yl)-2-oxopropyl phosphate. D-erythro-1-(Imidazol-4-yl)glycerol 3-phosphate <=> 3-(Imidazol-4-yl)-2-oxopropyl phosphate + H2O (R03457, EC 4.2.1.19). Catalysed by imidazoleglycerol-phosphate dehydratase: hisB (FRD01_08245).
(7) 3-(Imidazol-4-yl)-2-oxopropyl phosphate <=> L-Histidinol phosphate. L-Histidinol phosphate + 2-Oxoglutarate <=> 3-(Imidazol-4-yl)-2-oxopropyl phosphate + L-Glutamate (R03243, EC 2.6.1.9). Catalysed by histidinol-phosphate aminotransferase: FRD01_05295, FRD01_08265, hisC (FRD01_14120).
(8) L-Histidinol phosphate => L-Histidinol. Reaction R03013. No gene is listed for this step.
(9) L-Histidinol => L-Histidinal. L-Histidinol + NAD+ <=> L-Histidinal + NADH + H+ (R03012, EC 1.1.1.23). Catalysed by histidinol dehydrogenase: hisD (FRD01_08210).
(10) L-Histidinal => L-Histidine. L-Histidinal + H2O + NAD+ <=> L-Histidine + NADH + H+ (R01163, EC 1.1.1.23). Catalysed by histidinol dehydrogenase: hisD.

Histidine degradation, histidine => N-formiminoglutamate => glutamate (module M00045, partly present):
(1) L-Histidine => Urocanate. L-Histidine <=> Urocanate + Ammonia (R01168, EC 4.3.1.3). Catalysed by histidine ammonia-lyase: hutH (FRD01_12750), FRD01_14310.
(2) Urocanate => 4-Imidazolone-5-propanoate. 4-Imidazolone-5-propanoate <=> Urocanate + H2O (R02914, EC 4.2.1.49). Catalysed by urocanate hydratase: hutU (FRD01_16065).
(3) 4-Imidazolone-5-propanoate => N-Formimino-L-glutamate. 4-Imidazolone-5-propanoate + H2O <=> N-Formimino-L-glutamate (R02288, EC 3.5.2.7). Catalysed by imidazolonepropionase: FRD01_17330.
(4) N-Formimino-L-glutamate => N-Formyl-L-glutamate. N-Formimino-L-glutamate + H2O <=> N-Formyl-L-glutamate + Ammonia (R02286, EC 3.5.3.13). Catalysed by formimidoylglutamate deiminase: FRD01_15225.
(5) N-Formyl-L-glutamate => L-Glutamate. Reaction R00525. No gene is listed for this step.

Further reactions:
- L-Glutamate + L-Cysteine => gamma-L-Glutamyl-L-cysteine. ATP + L-Glutamate + L-Cysteine <=> ADP + Orthophosphate + gamma-L-Glutamyl-L-cysteine (R00894, EC 6.3.2.2). Catalysed by glutamate---cysteine ligase: FRD01_20635.
